Vesicle trafficking > endocytic trafficking > ESCRT-mediated sorting > VPS4-VTA1 ESCRT-disassembly complex > regulatory component VTA1
Quercus lobata, MapMan bin assignment (PLAZA 5.0)

Identifier: 22.4.1.4.2
Parent bin: Vesicle trafficking > endocytic trafficking > ESCRT-mediated sorting > VPS4-VTA1 ESCRT-disassembly complex

Genes assigned to this bin (1):
- EXT-LIKE (hydroxyproline-rich glycoprotein family protein)
